Pathway: Arginine and proline metabolism - Halomicrobium mukohataei
KEGG pathway hmu00330
Organism: Halomicrobium mukohataei (Prokaryotes > Archaea > Methanobacteriota > Halomicrobium)
Genes are placed on KEGG's reference pathway by orthology. The organism may not use every step.
Class: Metabolism > Amino acid metabolism

## Proline biosynthesis, glutamate => proline (module M00015, complete in this genome)
Step 1: L-Glutamate => L-Glutamyl 5-phosphate. ATP + L-Glutamate <=> ADP + L-Glutamyl 5-phosphate (R00239, EC 2.7.2.11). Catalysed by glutamate 5-kinase: Hmuk_3393.
Step 2: L-Glutamyl 5-phosphate => L-Glutamate 5-semialdehyde. L-Glutamate 5-semialdehyde + Orthophosphate + NADP+ <=> L-Glutamyl 5-phosphate + NADPH + H+ (R03313, EC 1.2.1.41). Catalysed by glutamate-5-semialdehyde dehydrogenase: Hmuk_3394.
Step 3: L-Glutamate 5-semialdehyde <=> (S)-1-Pyrroline-5-carboxylate. L-Glutamate 5-semialdehyde <=> (S)-1-Pyrroline-5-carboxylate + H2O (R03314). Non-enzymatic.
Step 4: (S)-1-Pyrroline-5-carboxylate <=> L-Proline. L-Proline + NADP+ <=> (S)-1-Pyrroline-5-carboxylate + NADPH + H+ (R01251, EC 1.5.1.2). Catalysed by pyrroline-5-carboxylate reductase: Hmuk_3392.

## Polyamine biosynthesis, arginine => agmatine => putrescine => spermidine (module M00133, partly present)
Step 1: L-Arginine => Agmatine. L-Arginine <=> Agmatine + CO2 (R00566, EC 4.1.1.19). Catalysed by arginine decarboxylase: Hmuk_1309.
Step 2: Agmatine => Putrescine. Agmatine + H2O <=> Putrescine + Urea (R01157, EC 3.5.3.11). Catalysed by agmatinase: Hmuk_1603.
Step 3: New starting compound: S-Adenosyl-L-methionine => S-Adenosylmethioninamine. Reaction R00178. No gene is listed for this step.
Step 4: S-Adenosylmethioninamine + Putrescine => Spermidine. S-Adenosylmethioninamine + Putrescine <=> 5'-Methylthioadenosine + Spermidine (R01920, EC 2.5.1.16). Catalysed by spermidine synthase: Hmuk_2430.

## Proline metabolism (module M00972, partly present)
Step 1: L-Ornithine <=> L-Glutamate 5-semialdehyde. Reaction R00667. No gene is listed for this step.
Step 2: L-Glutamate 5-semialdehyde <=> (S)-1-Pyrroline-5-carboxylate. L-Glutamate 5-semialdehyde <=> (S)-1-Pyrroline-5-carboxylate + H2O (R03314). Non-enzymatic.
Step 3: (S)-1-Pyrroline-5-carboxylate <=> L-Proline. L-Proline + NAD+ <=> (S)-1-Pyrroline-5-carboxylate + NADH + H+ (R01248, EC 1.5.1.2). Catalysed by pyrroline-5-carboxylate reductase: Hmuk_3392. Alternatively: Reaction R01251 (Hmuk_3392), as in step 4 of module M00015.
Step 4: L-Proline => (S)-1-Pyrroline-5-carboxylate. L-Proline + Quinone <=> (S)-1-Pyrroline-5-carboxylate + Hydroquinone (R01253, EC 1.5.5.2). Catalysed by proline dehydrogenase: Hmuk_1107.

## Further reactions
- N4-Acetylaminobutanal => 4-Acetamidobutanoate. N4-Acetylaminobutanal + NAD+ + H2O <=> 4-Acetamidobutanoate + NADH + H+ (R05050, EC 1.2.1.3). Catalysed by aldehyde dehydrogenase (NAD+): Hmuk_2343.
- L-Arginine => L-Ornithine. L-Arginine + H2O <=> L-Ornithine + Urea (R00551, EC 3.5.3.1). Catalysed by arginase: Hmuk_2733.
- 4-Aminobutyraldehyde => 4-Aminobutanoate. 4-Aminobutyraldehyde + NADP+ + H2O <=> 4-Aminobutanoate + NADPH + H+ (R01986, EC 1.2.1.3). Catalysed by aldehyde dehydrogenase (NAD+): Hmuk_2343.
- 4-Aminobutyraldehyde => 4-Aminobutanoate. 4-Aminobutyraldehyde + NAD+ + H2O <=> 4-Aminobutanoate + NADH + H+ (R02549, EC 1.2.1.3). Catalysed by aldehyde dehydrogenase (NAD+): Hmuk_2343.
- Putrescine => N-Acetylputrescine. Acetyl-CoA + Putrescine <=> CoA + N-Acetylputrescine (R01154, EC 2.3.1.57). Catalysed by diamine N-acetyltransferase: Hmuk_3105.
- Creatinine <=> Creatine. Creatinine + H2O <=> Creatine (R01884, EC 3.5.2.10). Catalysed by creatinine amidohydrolase: Hmuk_0580, Hmuk_0945.
- N-Methylhydantoin <=> N-Carbamoylsarcosine. ATP + N-Methylhydantoin + 2 H2O <=> ADP + Orthophosphate + N-Carbamoylsarcosine (R03187, EC 3.5.2.14). Catalysed by N-methylhydantoinase A: Hmuk_0038; N-methylhydantoinase B: Hmuk_0037.
- L-1-Pyrroline-3-hydroxy-5-carboxylate => Hydroxyproline. Hydroxyproline + NAD+ <=> L-1-Pyrroline-3-hydroxy-5-carboxylate + NADH + H+ (R03291, EC 1.5.1.2). Catalysed by pyrroline-5-carboxylate reductase: Hmuk_3392.
- L-1-Pyrroline-3-hydroxy-5-carboxylate => Hydroxyproline. Hydroxyproline + NADP+ <=> L-1-Pyrroline-3-hydroxy-5-carboxylate + NADPH + H+ (R03293, EC 1.5.1.2). Catalysed by pyrroline-5-carboxylate reductase: Hmuk_3392.
- L-erythro-4-Hydroxyglutamate => (4R)-4-Hydroxy-2-oxoglutarate. L-erythro-4-Hydroxyglutamate + 2-Oxoglutarate <=> (4R)-4-Hydroxy-2-oxoglutarate + L-Glutamate (R05052, EC 2.6.1.1). Catalysed by aspartate aminotransferase: Hmuk_2821, Hmuk_1911, Hmuk_2962.

## Modules complete in this genome
- Proline biosynthesis, glutamate => proline (M00015)
